phospholipid remodeling (phosphatidylethanolamine, yeast) in Ectocarpus fasciculatus
Subsystem of 16bestgem Ectocarpus fasciculatus MALE, a genome-scale metabolic model of Ectocarpus fasciculatus. It holds 4 reactions and 48 genes.

1. glycerophosphorylethanolamine phosphodiesterase (RXN-14160)
   sn-glycero-3-phosphoethanolamine + H2O -> sn-glycerol 3-phosphate + ethanolamine + H+  (cytosol)
   Genes: (E_fasciculatus_M_contig9_18467_1) or (E_fasciculatus_M_contig35_11296_1) or (E_fasciculatus_M_contig93_18787_1) or (E_fasciculatus_M_contig144_3588_1 and E_fasciculatus_M_contig34_11092_1 and E_fasciculatus_M_contig34_11091_1 and E_fasciculatus_M_contig143_3544_1 and E_fasciculatus_M_contig129_2573_1 and E_fasciculatus_M_contig129_2578_1 and E_fasciculatus_M_contig205_6822_1 and E_fasciculatus_M_contig74_17118_1 and E_fasciculatus_M_contig44_13211_1 and E_fasciculatus_M_contig166_4753_1) or (E_fasciculatus_M_contig25_8335_1)

2. RXN-15035
   1-(oleoyl)-sn-glycero-3-phosphoethanolamine + H2O -> sn-glycero-3-phosphoethanolamine + oleate + H+  (cytosol)
   Genes: (E_fasciculatus_M_contig147_3706_1) or (E_fasciculatus_M_contig31_10492_1) or (E_fasciculatus_M_contig50_14170_1) or (E_fasciculatus_M_contig86_18149_1) or (E_fasciculatus_M_contig24_8013_1) or (E_fasciculatus_M_contig29_9625_1 and E_fasciculatus_M_contig147_3706_1) or (E_fasciculatus_M_contig190_5973_1) or (E_fasciculatus_M_contig1_86_1) or (E_fasciculatus_M_contig15_3804_1) or (E_fasciculatus_M_contig9_18473_1) or (E_fasciculatus_M_contig13_2605_1) or (E_fasciculatus_M_contig54_14588_1) or (E_fasciculatus_M_contig29_9625_1) or (E_fasciculatus_M_contig437_13105_1)

3. RXN-15036
   oleoyl-CoA + 1-(oleoyl)-sn-glycero-3-phosphoethanolamine <-> 1-18:1-2-18:1-phosphatidylethanolamine + CoA  (cytosol)
   Genes: (E_fasciculatus_M_contig163_4676_1) or (E_fasciculatus_M_contig6_15435_1) or (E_fasciculatus_M_contig140_3431_1) or (E_fasciculatus_M_contig22_7369_1) or (E_fasciculatus_M_contig67_16219_1) or (E_fasciculatus_M_contig39_12043_1) or (E_fasciculatus_M_contig33_10900_1 and E_fasciculatus_M_contig31_10525_1) or (E_fasciculatus_M_contig67_16217_1 and E_fasciculatus_M_contig67_16218_1) or (E_fasciculatus_M_contig31_10486_1)

4. phospholipase A2 (RXN-15067)
   1-18:1-2-18:1-phosphatidylethanolamine + H2O -> 1-(oleoyl)-sn-glycero-3-phosphoethanolamine + oleate + H+  (cytosol)
   Genes: (E_fasciculatus_M_contig147_3706_1) or (E_fasciculatus_M_contig15_3804_1) or (E_fasciculatus_M_contig40_12523_1) or (E_fasciculatus_M_contig35_11294_1) or (E_fasciculatus_M_contig68_16371_1) or (E_fasciculatus_M_contig3_9972_1) or (E_fasciculatus_M_contig3_9904_1) or (E_fasciculatus_M_contig185_5624_1) or (E_fasciculatus_M_contig29_9625_1 and E_fasciculatus_M_contig147_3706_1) or (E_fasciculatus_M_contig29_9625_1) or (E_fasciculatus_M_contig265_8850_1) or (E_fasciculatus_M_contig31_10435_1) or (E_fasciculatus_M_contig329_10840_1 and E_fasciculatus_M_contig329_10841_1)

Genes: E_fasciculatus_M_contig9_18467_1, E_fasciculatus_M_contig35_11296_1, E_fasciculatus_M_contig93_18787_1, E_fasciculatus_M_contig144_3588_1, E_fasciculatus_M_contig34_11092_1, E_fasciculatus_M_contig34_11091_1, E_fasciculatus_M_contig143_3544_1, E_fasciculatus_M_contig129_2573_1, E_fasciculatus_M_contig129_2578_1, E_fasciculatus_M_contig205_6822_1, E_fasciculatus_M_contig74_17118_1, E_fasciculatus_M_contig44_13211_1, E_fasciculatus_M_contig166_4753_1, E_fasciculatus_M_contig25_8335_1, E_fasciculatus_M_contig147_3706_1, E_fasciculatus_M_contig31_10492_1, E_fasciculatus_M_contig50_14170_1, E_fasciculatus_M_contig86_18149_1, E_fasciculatus_M_contig24_8013_1, E_fasciculatus_M_contig29_9625_1, E_fasciculatus_M_contig190_5973_1, E_fasciculatus_M_contig1_86_1, E_fasciculatus_M_contig15_3804_1, E_fasciculatus_M_contig9_18473_1, E_fasciculatus_M_contig13_2605_1, E_fasciculatus_M_contig54_14588_1, E_fasciculatus_M_contig437_13105_1, E_fasciculatus_M_contig163_4676_1, E_fasciculatus_M_contig6_15435_1, E_fasciculatus_M_contig140_3431_1, E_fasciculatus_M_contig22_7369_1, E_fasciculatus_M_contig67_16219_1, E_fasciculatus_M_contig39_12043_1, E_fasciculatus_M_contig33_10900_1, E_fasciculatus_M_contig31_10525_1, E_fasciculatus_M_contig67_16217_1, E_fasciculatus_M_contig67_16218_1, E_fasciculatus_M_contig31_10486_1, E_fasciculatus_M_contig40_12523_1, E_fasciculatus_M_contig35_11294_1, E_fasciculatus_M_contig68_16371_1, E_fasciculatus_M_contig3_9972_1, E_fasciculatus_M_contig3_9904_1, E_fasciculatus_M_contig185_5624_1, E_fasciculatus_M_contig265_8850_1, E_fasciculatus_M_contig31_10435_1, E_fasciculatus_M_contig329_10840_1, E_fasciculatus_M_contig329_10841_1